# Coenzyme metabolism > tetrapyrrol biosynthesis > heme biosynthesis and modification > heme oxygenase

Organism: Lupinus albus
Source: MapMan bin assignment (PLAZA 5.0)

Genes assigned to this bin (4):
- Lalb_Chr08g0234801
- Lalb_Chr11g0072131
- Lalb_Chr22g0355221
- Lalb_Chr23g0275381

Identifier: 7.12.5.2
Parent bin: Coenzyme metabolism > tetrapyrrol biosynthesis > heme biosynthesis and modification
